Organism: Lonicera japonica
Source: MapMan bin assignment (PLAZA 5.0)

Genes assigned to this bin (1):
- Lj9A321T79

MapMan bin: Protein biosynthesis > ribosome biogenesis > rRNA biosynthesis > ITS1 rRNA removal > pre-rRNA cleavage factor (SLX9)
Identifier: 17.1.1.8.2
Parent bin: Protein biosynthesis > ribosome biogenesis > rRNA biosynthesis > ITS1 rRNA removal
